UMP biosynthesis via salvage pathway in Nothoprocta perdicaria

Class: Pyrimidine metabolism. Proteins placed by automatic annotation (unreviewed entries).

Sub-pathway: UMP from uridine
Step 1 of 1: uridine/cytidine kinase (EC 2.7.1.48). Genes: UCKL1 (A0A8C6ZBD5), ENSNPEG00000012306.1 (A0A8C6ZJA9), UCK2 (A0A8C6ZZI5)
  uridine + ATP = UMP + ADP + H(+) [RHEA:16825]
  cytidine + ATP = CMP + ADP + H(+) [RHEA:24674]
Step 1 of 1: uridine/cytidine kinase (EC 2.7.1.48). Genes: ENSNPEG00000001035.1 (A0A8C6YRJ2), UCKL1 (A0A8C6Z9S1), ENSNPEG00000012306.1 (A0A8C6ZP45)
  cytidine + ATP = CMP + ADP + H(+) [RHEA:24674]
  uridine + ATP = UMP + ADP + H(+) [RHEA:16825]

Sub-pathway: uracil from uridine (phosphorylase route)
Step 1 of 1: uridine phosphorylase (EC 2.4.2.3); pyrimidine-nucleoside phosphorylase (EC 2.4.2.2). Genes: UPP1 (A0A8C6ZQL0)
  uridine + phosphate = alpha-D-ribose 1-phosphate + uracil [RHEA:24388]
